Organism: Fuerstiella marisgermanici. Proteins placed by automatic annotation (unreviewed entries).

Sub-pathway: acetyl-CoA from acetate
Step 1 of 2: acetate kinase (EC 2.7.2.1). Genes: ackA (Fuma_03484, A0A1P8WII2)
  acetate + ATP = acetyl phosphate + ADP [RHEA:11352]

Pathway: acetyl-CoA biosynthesis (metabolic intermediate biosynthesis) in Fuerstiella marisgermanici.
